Organism: Falsihalocynthiibacter arcticus. Proteins placed by automatic annotation (unreviewed entries).

Sub-pathway: (S)-malate from isocitrate
Step 2 of 2: malate synthase (EC 2.3.3.9). Genes: glcB (RC74_20065, A0A126V4K6)
  glyoxylate + acetyl-CoA + H2O = (S)-malate + CoA + H(+) [RHEA:18181]

Pathway: glyoxylate cycle (carbohydrate metabolism) in Falsihalocynthiibacter arcticus.
